Acsl1
Organism: Mus musculus (translated from human by orthology)
Evidence: text mining, prediction, high-throughput screens or automatic expansion of pathway diagrams; not curated as such by hand
Identifier: P41216
Protein name: Long-chain-fatty-acid--CoA ligase 1

Text-mined or predicted regulation:
E2f4 (Transcription factor E2F4) regulates transcription of Acsl1 [HTRIdb, PAZAR, DoRothEA confidence D; PMID 17531812]
Stat1 induces transcription of Acsl1 [ExTRI, PAZAR, DoRothEA confidence D; PMID 23426369]
Transcription factors without a cited paper, each regulates transcription of Acsl1: Cebpa [ARACNe-GTEx, PAZAR, DoRothEA confidence D]; Ctcf, Egr1, Esr1, Fos, Gata2, Gata3, Mitf, Spi1, Tal1, Tfap2c, Vdr [PAZAR, DoRothEA confidence D]; E2f2, Pou2f1 [RegNetwork, TRED, DoRothEA confidence D]; Foxa1 [HOCOMOCO, PAZAR, DoRothEA confidence C]; Hhex, Sox13 [ReMap, DoRothEA confidence D]; Hnf4a [HOCOMOCO, JASPAR, PAZAR, DoRothEA confidence C]